Organism: Fragaria vesca
Source: PlantRegMap
Method: promoter motif matches that lie in conserved elements or pass the FunTFBS conservation filter

Targets with a functional binding site (FunTFBS) (1):
gene17686-v1.0-hybrid

Targets with a motif in a conserved element (49):
gene31574-v1.0-hybrid gene14632-v1.0-hybrid gene23310-v1.0-hybrid gene19356-v1.0-hybrid gene00390-v1.0-hybrid gene04290-v1.0-hybrid gene32656-v1.0-hybrid gene11346-v1.0-hybrid gene28943-v1.0-hybrid gene29709-v1.0-hybrid gene07881-v1.0-hybrid gene08698-v1.0-hybrid gene09280-v1.0-hybrid gene12470-v1.0-hybrid gene05416-v1.0-hybrid gene02719-v1.0-hybrid gene16056-v1.0-hybrid gene21839-v1.0-hybrid gene07414-v1.0-hybrid gene06304-v1.0-hybrid gene01602-v1.0-hybrid gene17318-v1.0-hybrid gene01286-v1.0-hybrid gene25726-v1.0-hybrid gene14904-v1.0-hybrid
gene25727-v1.0-hybrid gene28315-v1.0-hybrid gene12838-v1.0-hybrid gene09291-v1.0-hybrid gene01669-v1.0-hybrid gene16520-v1.0-hybrid gene32066-v1.0-hybrid gene01668-v1.0-hybrid gene32657-v1.0-hybrid gene05334-v1.0-hybrid gene01062-v1.0-hybrid gene29802-v1.0-hybrid gene19958-v1.0-hybrid gene09014-v1.0-hybrid gene31900-v1.0-hybrid gene16935-v1.0-hybrid gene08510-v1.0-hybrid gene23256-v1.0-hybrid gene25373-v1.0-hybrid gene15190-v1.0-hybrid gene11339-v1.0-hybrid gene06055-v1.0-hybrid gene06288-v1.0-hybrid gene22394-v1.0-hybrid

Regulon: gene23560-v1.0-hybrid targets
